A KEGG organism pathway
Organism: Streptomyces marincola (Prokaryotes > Bacteria > Actinomycetota > Streptomyces)
Genes are placed on KEGG's reference pathway by orthology. The organism may not use every step.

## Reaction sequence 1 (genes listed for only part of it)
Step 1: L-Glutamate => 4-Aminobutanoate. Reaction R00261. No gene is listed for this step.
Step 2: 4-Aminobutanoate <=> Succinate semialdehyde. 4-Aminobutanoate + 2-Oxoglutarate <=> Succinate semialdehyde + L-Glutamate (R01648, EC 2.6.1.19). Catalysed by 4-aminobutyrate aminotransferase: CAG99_02770; 4-aminobutyrate aminotransferase / (S)-3-amino-2-methylpropionate transaminase / 5-aminovalerate transaminase: CAG99_04620.
Step 3: Succinate semialdehyde => Succinate. Succinate semialdehyde + NAD+ + H2O <=> Succinate + NADH + H+ (R00713, EC 1.2.1.16). Catalysed by succinate-semialdehyde dehydrogenase / glutarate-semialdehyde dehydrogenase: gabD2 (CAG99_09075). Alternatively: Succinate semialdehyde + NADP+ + H2O <=> Succinate + NADPH + H+ (R00714, EC 1.2.1.16, 1.2.1.79). Catalysed by succinate-semialdehyde dehydrogenase / glutarate-semialdehyde dehydrogenase: gabD2.

## Further reactions
  Acetyl-CoA <=> Acetoacetyl-CoA. 2 Acetyl-CoA <=> CoA + Acetoacetyl-CoA (R00238, EC 2.3.1.9). Catalysed by acetyl-CoA C-acetyltransferase: CAG99_01660, CAG99_02475, CAG99_05675, CAG99_17075.
  (S)-3-Hydroxy-3-methylglutaryl-CoA => Acetoacetate + Acetyl-CoA. (S)-3-Hydroxy-3-methylglutaryl-CoA <=> Acetyl-CoA + Acetoacetate (R01360, EC 4.1.3.4). Catalysed by hydroxymethylglutaryl-CoA lyase: CAG99_07405.
  Acetoacetate => Acetoacetyl-CoA. ATP + Acetoacetate + CoA <=> AMP + Diphosphate + Acetoacetyl-CoA (R01357, EC 6.2.1.16). Catalysed by acetoacetyl-CoA synthetase: CAG99_26055.
  Succinate <=> Fumarate. Quinone + Succinate <=> Hydroquinone + Fumarate (R02164, EC 1.3.5.1). Catalysed by succinate dehydrogenase flavoprotein subunit: CAG99_07865, CAG99_08830, sdhA (CAG99_22855); succinate dehydrogenase iron-sulfur subunit: CAG99_07870, CAG99_08835, CAG99_22850; succinate dehydrogenase cytochrome b subunit: CAG99_08820, CAG99_22860; succinate dehydrogenase membrane anchor subunit: CAG99_08825.
  (R)-Malate <=> Pyruvate. (R)-Malate + NAD+ <=> Pyruvate + CO2 + NADH + H+ (R00215, EC 1.1.1.83). Catalysed by tartrate dehydrogenase/decarboxylase / D-malate dehydrogenase: CAG99_07900.
  Pyruvate => (S)-2-Acetolactate. (S)-2-Acetolactate + CO2 <=> 2 Pyruvate (R00226, EC 2.2.1.6). Catalysed by acetolactate synthase I/II/III large subunit: CAG99_05145; acetolactate synthase I/III small subunit: CAG99_05140.
  (R)-Acetoin <=> (R,R)-Butane-2,3-diol. (R,R)-Butane-2,3-diol + NAD+ <=> (R)-Acetoin + NADH + H+ (R02946, EC 1.1.1.4). Catalysed by (R,R)-butanediol dehydrogenase / meso-butanediol dehydrogenase / diacetyl reductase: CAG99_00685.
  Diacetyl => (R)-Acetoin. (R)-Acetoin + NAD+ <=> Diacetyl + NADH + H+ (R02855, EC 1.1.1.303). Catalysed by (R,R)-butanediol dehydrogenase / meso-butanediol dehydrogenase / diacetyl reductase: CAG99_00685.
  Pyruvate => Acetyl-CoA. 2 Reduced ferredoxin + Acetyl-CoA + CO2 + 2 H+ <=> 2 Oxidized ferredoxin + Pyruvate + CoA (R01196, EC 1.2.7.11). Catalysed by 2-oxoglutarate/2-oxoacid ferredoxin oxidoreductase subunit alpha: CAG99_10535; 2-oxoglutarate/2-oxoacid ferredoxin oxidoreductase subunit beta: CAG99_10540.
  Crotonoyl-CoA <=> (S)-3-Hydroxybutanoyl-CoA. (S)-3-Hydroxybutanoyl-CoA <=> Crotonoyl-CoA + H2O (R03026, EC 4.2.1.17). Catalysed by 3-hydroxyacyl-CoA dehydrogenase / enoyl-CoA hydratase / 3-hydroxybutyryl-CoA epimerase: CAG99_01655.
  (S)-3-Hydroxybutanoyl-CoA <=> Acetoacetyl-CoA. (S)-3-Hydroxybutanoyl-CoA + NAD+ <=> Acetoacetyl-CoA + NADH + H+ (R01975, EC 1.1.1.35). Catalysed by 3-hydroxyacyl-CoA dehydrogenase / enoyl-CoA hydratase / 3-hydroxybutyryl-CoA epimerase: CAG99_01655.
  (S)-3-Hydroxybutanoyl-CoA <=> Acetoacetyl-CoA. (S)-3-Hydroxybutanoyl-CoA + NADP+ <=> Acetoacetyl-CoA + NADPH + H+ (R01976, EC 1.1.1.157). Catalysed by 3-hydroxybutyryl-CoA dehydrogenase: CAG99_05770, CAG99_25095.
  (S)-3-Hydroxybutanoyl-CoA <=> (R)-3-Hydroxybutanoyl-CoA (R03276, EC 5.1.2.3). Catalysed by 3-hydroxyacyl-CoA dehydrogenase / enoyl-CoA hydratase / 3-hydroxybutyryl-CoA epimerase: CAG99_01655.
  meso-2,3-Butanediol <=> (S)-Acetoin. meso-2,3-Butanediol + NAD+ <=> (S)-Acetoin + NADH + H+ (R10504, EC 1.1.1.-). Catalysed by (R,R)-butanediol dehydrogenase / meso-butanediol dehydrogenase / diacetyl reductase: CAG99_00685.

## Compounds on the reference map, across all species
Pyruvate; Acetyl-CoA; L-Glutamate; 2-Oxoglutarate; Succinate; Succinyl-CoA; Fumarate; Methanol; Butanoyl-CoA; Acetoacetate; Acetone; Succinate semialdehyde; Butanoic acid; Acetoacetyl-CoA; 4-Aminobutanoate; (S)-3-Hydroxy-3-methylglutaryl-CoA; (R)-Malate; Diacetyl; (R)-Acetoin; Crotonoyl-CoA; 4-Hydroxybutanoic acid; (R)-3-Hydroxybutanoate; (S)-3-Hydroxybutanoyl-CoA; Maleic acid; Butanal; (S)-Acetoin; Propan-2-ol; Vinylacetyl-CoA; Glutaconyl-1-CoA; Butanoylphosphate; 2-Hydroxyglutarate; (R,R)-Butane-2,3-diol; (S,S)-Butane-2,3-diol; 2-Hydroxyglutaryl-CoA; (R)-3-Hydroxybutanoyl-CoA; (R)-3-((R)-3-Hydroxybutanoyloxy)butanoate; (S)-2-Acetolactate; 1-Butanol; Poly-beta-hydroxybutyrate; 3-Butynoate; 3-Butyn-1-al; 3-Butyn-1-ol; 4-Hydroxybutyryl-CoA; Methyl acetate; meso-2,3-Butanediol; Propane; Butane

The pathway described above: Butanoate metabolism - Streptomyces marincola
KEGG pathway smao00650
Class: Metabolism > Carbohydrate metabolism

## Related pathways
  Glycolysis / Gluconeogenesis; Citrate cycle (TCA cycle); Alanine, aspartate and glutamate metabolism; Arginine and proline metabolism; Pyruvate metabolism; Vitamin B6 metabolism; Biosynthesis of type II polyketide backbone
